sjapgem S.japonica carotenoid curated: phosphatidate biosynthesis (yeast)
Organism: Saccharina japonica
4 reactions and 14 genes.

1. glycerol 3-phosphate dehydrogenase (1.1.1.8-RXN)
   H+ + glycerone phosphate + NADH -> sn-glycerol 3-phosphate + NAD+  (cytosol)
   Genes: (SJ16475) or (SJ00878)

2. glycerol-3-phosphate O-acyltransferase (RXN-15045)
   sn-glycerol 3-phosphate + oleoyl-CoA -> 1-oleyl-2-lyso-phosphatidate + CoA  (cytosol)
   Genes: (SJ18504) or (SJ11668)

3. 1-acylglycerol-3-phosphate O-acyltransferase (RXN-15043)
   oleoyl-CoA + 1-oleyl-2-lyso-phosphatidate -> dioleoyl phosphatidate + CoA  (cytosol)
   Genes: (SJ13801) or (SJ08831) or (SJ01857) or (SJ20565) or (SJ18009) or (SJ13643) or (SJ15136) or (SJ09888) or (SJ10647) or (SJ13501)

4. dihydroxyacetone phosphate acyltransferase (RXN-15044)
   oleoyl-CoA + glycerone phosphate -> 1-oleoyl-2-lyso-glycerone phosphate + CoA  (cytosol)
   Genes: SJ18504

Genes: SJ16475, SJ00878, SJ13801, SJ08831, SJ01857, SJ20565, SJ18009, SJ13643, SJ15136, SJ09888, SJ10647, SJ13501, SJ18504, SJ11668